Lipoprotein biosynthesis (signal peptide cleavage) in Sphingorhabdus pulchriflava

Class: Protein modification. Proteins placed by automatic annotation (unreviewed entries).

Other members. Genes: lspA (DXH95_12395, A0A371B593)
